MapMan bin: DNA damage response > nucleotide excision repair (NER) > multi-functional TFIIh complex > core module
Species: Beta vulgaris
Database: MapMan bin assignment (PLAZA 5.0)
Identifier: 14.6.3.2
Parent bin: DNA damage response > nucleotide excision repair (NER) > multi-functional TFIIh complex
Child terms with annotated genes: DNA damage response > nucleotide excision repair (NER) > multi-functional TFIIh complex > core module > subunit XPD (1); DNA damage response > nucleotide excision repair (NER) > multi-functional TFIIh complex > core module > subunit SSL1 (1); DNA damage response > nucleotide excision repair (NER) > multi-functional TFIIh complex > core module > subunit SSL2/XPB (1); DNA damage response > nucleotide excision repair (NER) > multi-functional TFIIh complex > core module > subunit TFB1 (1); DNA damage response > nucleotide excision repair (NER) > multi-functional TFIIh complex > core module > subunit TFB2 (1); DNA damage response > nucleotide excision repair (NER) > multi-functional TFIIh complex > core module > subunit TFB4 (1); DNA damage response > nucleotide excision repair (NER) > multi-functional TFIIh complex > core module > subunit TFB5 (2)

DNA damage response > nucleotide excision repair (NER) > multi-functional TFIIh complex > core module > subunit XPD (1):
EL10Ac6g13926

DNA damage response > nucleotide excision repair (NER) > multi-functional TFIIh complex > core module > subunit SSL1 (1):
EL10Ac5g12347

DNA damage response > nucleotide excision repair (NER) > multi-functional TFIIh complex > core module > subunit SSL2/XPB (1):
EL10Ac5g12531

DNA damage response > nucleotide excision repair (NER) > multi-functional TFIIh complex > core module > subunit TFB1 (1):
EL10Ac9g22878

DNA damage response > nucleotide excision repair (NER) > multi-functional TFIIh complex > core module > subunit TFB2 (1):
EL10Ac8g20363

DNA damage response > nucleotide excision repair (NER) > multi-functional TFIIh complex > core module > subunit TFB4 (1):
EL10Ac1g01047

DNA damage response > nucleotide excision repair (NER) > multi-functional TFIIh complex > core module > subunit TFB5 (2):
EL10Ac5g12329, EL10Ac7g17105
